A KEGG organism pathway
Organism: Roseibium porphyridii (Prokaryotes > Bacteria > Alphaproteobacteria > Roseibium)
Derived from the reference map by orthology, which does not show that the pathway is active here.

## Reactions
* Formamide => Ammonia. Formamide + H2O <=> Formate + Ammonia (R00524, EC 3.5.1.49). Catalysed by formamidase: K1718_21100.
* alpha-Aminopropiononitrile => Alanine. alpha-Aminopropiononitrile + 2 H2O <=> Alanine + Ammonia (R03542, EC 3.5.5.1). Catalysed by nitrilase: K1718_07360.
* gamma-Amino-gamma-cyanobutanoate => Glutamate. gamma-Amino-gamma-cyanobutanoate + 2 H2O <=> Glutamate + Ammonia (R01887, EC 3.5.5.1). Catalysed by nitrilase: K1718_07360.
* L-Asparagine => L-Aspartate. L-Asparagine + H2O <=> L-Aspartate + Ammonia (R00485, EC 3.5.1.1). Catalysed by L-asparaginase: K1718_00110.
* 3-Cyano-L-alanine => gamma-Glutamyl-beta-cyanoalanine. 3-Cyano-L-alanine + L-Glutamate <=> gamma-Glutamyl-beta-cyanoalanine + H2O (R03970, EC 2.3.2.2). Catalysed by gamma-glutamyltranspeptidase / glutathione hydrolase: ggt (K1718_02985), ggt (K1718_03495).
* 3-Aminopropiononitrile => gamma-Glutamyl-beta-aminopropiononitrile. 3-Aminopropiononitrile + L-Glutamate <=> gamma-Glutamyl-beta-aminopropiononitrile + H2O (R03971, EC 2.3.2.2). Catalysed by gamma-glutamyltranspeptidase / glutathione hydrolase: ggt.
* Dhurrin => (S)-4-Hydroxymandelonitrile. Dhurrin + H2O <=> (S)-4-Hydroxymandelonitrile + beta-D-Glucose (R10035, EC 3.2.1.21). Catalysed by beta-glucosidase: K1718_10025.
* Glycine <=> L-Serine. 5,10-Methylenetetrahydrofolate + Glycine + H2O <=> Tetrahydrofolate + L-Serine (R00945, EC 2.1.2.1). Catalysed by glycine hydroxymethyltransferase: K1718_18765, K1718_21355.
* Prunasin => Mandelonitrile. Prunasin + H2O <=> Mandelonitrile + D-Glucose (R02558, EC 3.2.1.21). Catalysed by beta-glucosidase: K1718_10025.
* Amygdalin => Prunasin. Prunasin + D-Glucose <=> Amygdalin + H2O (R02985, EC 3.2.1.21). Catalysed by beta-glucosidase: K1718_10025.
* Lotaustralin => (2R)-2-Hydroxy-2-methylbutanenitrile. Lotaustralin + H2O <=> (2R)-2-Hydroxy-2-methylbutanenitrile + beta-D-Glucose (R10039, EC 3.2.1.21). Catalysed by beta-glucosidase: K1718_10025.
* Linamarin => Acetone cyanohydrin. Linamarin + H2O <=> Acetone cyanohydrin + beta-D-Glucose (R10040, EC 3.2.1.21). Catalysed by beta-glucosidase: K1718_10025.

Name of this pathway: Cyanoamino acid metabolism - Roseibium porphyridii
KEGG pathway rpop00460
Class: Metabolism > Metabolism of other amino acids
